Organism: Sequoiadendron giganteum
Source: MapMan bin assignment (PLAZA 5.0)

Genes assigned to this bin (1):
- SEGI_16409

MapMan bin: Protein translocation > nucleus > nucleocytoplasmic transport > cargo receptor activities > import karyopherin (IMB2)
Identifier: 23.5.1.2.3
Parent bin: Protein translocation > nucleus > nucleocytoplasmic transport > cargo receptor activities
